External stimuli response > light > UV-A/blue light > PLP-mediated photoperception > photoreceptor (PLP)
Medicago truncatula, MapMan bin assignment (PLAZA 5.0)

Identifier: 26.1.2.4.1
Parent bin: External stimuli response > light > UV-A/blue light > PLP-mediated photoperception

Genes assigned to this bin (1):
- Medtr5g038420
